Organism: Sulfuritalea hydrogenivorans sk43H. Proteins placed by automatic annotation (unreviewed entries).

Member: glutathione gamma-glutamate hydrolase (EC 3.4.19.13); gamma-glutamyltransferase (EC 2.3.2.2). Genes: SUTH_01109 (W0SCI0)
  glutathione + H2O = L-cysteinylglycine + L-glutamate [RHEA:28807]
  an S-substituted glutathione + H2O = an S-substituted L-cysteinylglycine + L-glutamate [RHEA:59468]
  an N-terminal (5-L-glutamyl)-[peptide] + an alpha-amino acid = 5-L-glutamyl amino acid + an N-terminal L-alpha-aminoacyl-[peptide] [RHEA:23904]

Pathway: glutathione metabolism (sulfur metabolism) in Sulfuritalea hydrogenivorans sk43H.
